Pathway: Pyrimidine metabolism - Grimontia hollisae
KEGG pathway gho00240
Organism: Grimontia hollisae (Prokaryotes > Bacteria > other Gammaproteobacteria > Grimontia)
The steps and any description are KEGG's general ones. This genome's genes are matched to them by orthology.
Class: Metabolism > Nucleotide metabolism

## De novo pyrimidine biosynthesis, glutamine (+ PRPP) => UMP (module M00051, complete in this genome)
Step 1: L-Glutamine => Carbamoyl phosphate. 2 ATP + L-Glutamine + HCO3- + H2O <=> 2 ADP + Orthophosphate + L-Glutamate + Carbamoyl phosphate (R00575, EC 6.3.5.5). Catalysed by carbamoyl-phosphate synthase large subunit: carB (AL542_12545); carbamoyl-phosphate synthase small subunit: AL542_12540.
Step 2: Carbamoyl phosphate => N-Carbamoyl-L-aspartate. Carbamoyl phosphate + L-Aspartate <=> Orthophosphate + N-Carbamoyl-L-aspartate (R01397, EC 2.1.3.2). Catalysed by aspartate carbamoyltransferase catalytic subunit: AL542_12035; aspartate carbamoyltransferase regulatory subunit: AL542_12030.
Step 3: N-Carbamoyl-L-aspartate <=> (S)-Dihydroorotate. (S)-Dihydroorotate + H2O <=> N-Carbamoyl-L-aspartate (R01993, EC 3.5.2.3). Catalysed by dihydroorotase: AL542_16055.
Step 4: (S)-Dihydroorotate <=> Orotate. (S)-Dihydroorotate + Quinone <=> Orotate + Hydroquinone (R01868, EC 1.3.5.2). Catalysed by dihydroorotate dehydrogenase: AL542_17005.
Step 5: Orotate + 5-Phospho-alpha-D-ribose 1-diphosphate <=> Orotidine 5'-phosphate. Orotidine 5'-phosphate + Diphosphate <=> Orotate + 5-Phospho-alpha-D-ribose 1-diphosphate (R01870, EC 2.4.2.10). Catalysed by orotate phosphoribosyltransferase: AL542_08765.
Step 6: Orotidine 5'-phosphate => UMP. Orotidine 5'-phosphate <=> UMP + CO2 (R00965, EC 4.1.1.23). Catalysed by orotidine-5'-phosphate decarboxylase: AL542_14775.

## Pyrimidine deoxyribonucleotide biosynthesis, UDP => dTTP (module M00938, complete in this genome)
Step 1: UDP => dUDP. dUDP + Thioredoxin disulfide + H2O <=> Thioredoxin + UDP (R02018, EC 1.17.4.1). Catalysed by ribonucleoside-diphosphate reductase alpha chain: AL542_16345, AL542_14715; ribonucleoside-diphosphate reductase beta chain: AL542_14710.
Step 2: dUDP <=> dUTP. ATP + dUDP <=> ADP + dUTP (R02331, EC 2.7.4.6). Catalysed by nucleoside-diphosphate kinase: AL542_13075.
Step 3: dUTP => dUMP. dUTP + H2O <=> dUMP + Diphosphate (R02100, EC 3.6.1.23). Catalysed by dUTP diphosphatase: AL542_08755.
Step 4: dUMP => dTMP. dUMP + 5,10-Methylenetetrahydrofolate <=> Dihydrofolate + dTMP (R02101, EC 2.1.1.45). Catalysed by thymidylate synthase: AL542_12465.
Step 5: dTMP => dTDP. ATP + dTMP <=> ADP + dTDP (R02094, EC 2.7.4.9). Catalysed by dTMP kinase: AL542_03545.
Step 6: dTDP <=> dTTP. ATP + dTDP <=> ADP + dTTP (R02093, EC 2.7.4.6). Catalysed by nucleoside-diphosphate kinase: AL542_13075.

## Pyrimidine ribonucleotide biosynthesis, UMP => UDP/UTP,CDP/CTP (module M00052, complete in this genome)
Step 1: UMP <=> UDP. ATP + UMP <=> ADP + UDP (R00158, EC 2.7.4.22). Catalysed by uridylate kinase: AL542_06095.
Step 2: UDP <=> UTP. ATP + UDP <=> ADP + UTP (R00156, EC 2.7.4.6). Catalysed by nucleoside-diphosphate kinase: AL542_13075.
Step 3: UTP => CTP. ATP + UTP + Ammonia <=> ADP + Orthophosphate + CTP (R00571, EC 6.3.4.2). Catalysed by CTP synthase: pyrG (AL542_06865). Alternatively: ATP + UTP + L-Glutamine + H2O <=> ADP + Orthophosphate + CTP + L-Glutamate (R00573, EC 6.3.4.2). Catalysed by CTP synthase: pyrG.
Step 4: CTP <=> CDP. ATP + CDP <=> ADP + CTP (R00570, EC 2.7.4.6). Catalysed by nucleoside-diphosphate kinase: AL542_13075.

## Deoxyribonucleotide biosynthesis, ADP/GDP/CDP/UDP => dATP/dGTP/dCTP/dUTP (module M00053, complete in this genome)
Step 1: ADP => dADP. dADP + Thioredoxin disulfide + H2O <=> Thioredoxin + ADP (R02017, EC 1.17.4.1). Catalysed by ribonucleoside-diphosphate reductase alpha chain: AL542_16345, AL542_14715; ribonucleoside-diphosphate reductase beta chain: AL542_14710.
Step 2: dADP => dATP. ATP + dADP <=> ADP + dATP (R01137, EC 2.7.4.6). Catalysed by nucleoside-diphosphate kinase: AL542_13075.
Step 3: New starting compound: GDP => dGDP. dGDP + Thioredoxin disulfide + H2O <=> GDP + Thioredoxin (R02019, EC 1.17.4.1). Catalysed by ribonucleoside-diphosphate reductase alpha chain: AL542_16345, AL542_14715; ribonucleoside-diphosphate reductase beta chain: AL542_14710.
Step 4: dGDP => dGTP. ATP + dGDP <=> ADP + dGTP (R01857, EC 2.7.4.6). Catalysed by nucleoside-diphosphate kinase: AL542_13075.
Step 5: New starting compound: CDP => dCDP. dCDP + Thioredoxin disulfide + H2O <=> Thioredoxin + CDP (R02024, EC 1.17.4.1). Catalysed by ribonucleoside-diphosphate reductase alpha chain: AL542_16345, AL542_14715; ribonucleoside-diphosphate reductase beta chain: AL542_14710.
Step 6: dCDP <=> dCTP. ATP + dCDP <=> ADP + dCTP (R02326, EC 2.7.4.6). Catalysed by nucleoside-diphosphate kinase: AL542_13075.
Step 7: New starting compound: UDP => dUDP. Reaction R02018 (AL542_16345, AL542_14715, AL542_14710), as in step 1 of module M00938.
Step 8: dUDP <=> dUTP. Reaction R02331 (AL542_13075), as in step 2 of module M00938.

## Further reactions
Uracil => UMP. UMP + Diphosphate <=> Uracil + 5-Phospho-alpha-D-ribose 1-diphosphate (R00966, EC 2.4.2.9). Catalysed by uracil phosphoribosyltransferase: AL542_05810.
UMP => Uridine. UMP + H2O <=> Uridine + Orthophosphate (R00963, EC 3.1.3.5, 3.1.3.-). Catalysed by 5'-nucleotidase: AL542_02150; 5'/3'-nucleotidase: AL542_06770; pyrimidine 5'-nucleotidase: AL542_06575; 5'-nucleotidase / UDP-sugar diphosphatase: ushA (AL542_13535), ushA (AL542_00920).
Uridine => UMP. ATP + Uridine <=> ADP + UMP (R00964, EC 2.7.1.48). Catalysed by uridine kinase: AL542_14615.
UMP => Uracil. UMP + H2O <=> Uracil + D-Ribose 5-phosphate (R12955, EC 3.2.2.10). Catalysed by pyrimidine/purine-5'-nucleotide nucleosidase: AL542_06175.
Uridine => UMP. UTP + Uridine <=> UDP + UMP (R00967). Catalysed by uridine kinase: AL542_14615.
Uridine => UMP. GTP + Uridine <=> GDP + UMP (R00968, EC 2.7.1.48). Catalysed by uridine kinase: AL542_14615.
Uridine => UMP. ITP + Uridine <=> IDP + UMP (R00970). Catalysed by uridine kinase: AL542_14615.
Uridine <=> Uracil. Uridine + Orthophosphate <=> Uracil + alpha-D-Ribose 1-phosphate (R01876, EC 2.4.2.2, 2.4.2.3). Catalysed by uridine phosphorylase: AL542_18115, AL542_18165; purine/pyrimidine-nucleoside phosphorylase: AL542_10850.
Uridine => UMP. dGTP + Uridine <=> dGDP + UMP (R01880). Catalysed by uridine kinase: AL542_14615.
Uridine => UMP. dTTP + Uridine <=> dTDP + UMP (R02097). Catalysed by uridine kinase: AL542_14615.
Uridine => UMP. dCTP + Uridine <=> dCDP + UMP (R02327). Catalysed by uridine kinase: AL542_14615.
Uridine => UMP. dUTP + Uridine <=> dUDP + UMP (R02332). Catalysed by uridine kinase: AL542_14615.
dUMP => dUDP. ATP + dUMP <=> ADP + dUDP (R02098, EC 2.7.4.9). Catalysed by dTMP kinase: AL542_03545.
dUMP => Deoxyuridine. dUMP + H2O <=> Deoxyuridine + Orthophosphate (R02102, EC 3.1.3.5, 3.1.3.89, 3.1.3.-). Catalysed by 5'-nucleotidase: AL542_02150; 5'/3'-nucleotidase: AL542_06770; 5'-deoxynucleotidase: AL542_04745; pyrimidine 5'-nucleotidase: AL542_06575; 5'-nucleotidase / UDP-sugar diphosphatase: ushA.
Deoxyuridine => dUMP. ATP + Deoxyuridine <=> ADP + dUMP (R02099, EC 2.7.1.21). Catalysed by thymidine kinase: AL542_04305.
Deoxyuridine <=> Uracil. Deoxyuridine + Orthophosphate <=> Uracil + 2-Deoxy-D-ribose 1-phosphate (R02484, EC 2.4.2.3, 2.4.2.4). Catalysed by uridine phosphorylase: AL542_18115, AL542_18165; thymidine phosphorylase: deoA (AL542_12730).
dTMP => Thymidine. dTMP + H2O <=> Thymidine + Orthophosphate (R01569, EC 3.1.3.5, 3.1.3.89, 3.1.3.-). Catalysed by 5'-nucleotidase: AL542_02150; 5'/3'-nucleotidase: AL542_06770; 5'-deoxynucleotidase: AL542_04745; pyrimidine 5'-nucleotidase: AL542_06575; 5'-nucleotidase / UDP-sugar diphosphatase: ushA.
Thymidine => dTMP. ATP + Thymidine <=> ADP + dTMP (R01567, EC 2.7.1.21). Catalysed by thymidine kinase: AL542_04305.
dTMP => Thymine. dTMP + H2O <=> Thymine + 2-Deoxy-D-ribose 1-phosphate (R12956, EC 3.2.2.10). Catalysed by pyrimidine/purine-5'-nucleotide nucleosidase: AL542_06175.
Thymidine <=> Thymine + 2-Deoxy-D-ribose 1-phosphate. Thymidine + Orthophosphate <=> Thymine + 2-Deoxy-D-ribose 1-phosphate (R01570, EC 2.4.2.2, 2.4.2.4). Catalysed by thymidine phosphorylase: deoA; purine/pyrimidine-nucleoside phosphorylase: AL542_10850.
dTTP => dTMP. dTTP + H2O <=> dTMP + Diphosphate (R11323, EC 3.6.1.9, 3.6.1.-). Catalysed by nucleoside triphosphate diphosphatase: AL542_06870; nucleoside triphosphate pyrophosphatase: AL542_07745.
UTP => UMP. UTP + H2O <=> UMP + Diphosphate (R00662, EC 3.6.1.9, 3.6.1.-). Catalysed by nucleoside triphosphate diphosphatase: AL542_06870; nucleoside triphosphate pyrophosphatase: AL542_07745.
UTP => dUTP. UTP + Formate <=> dUTP + CO2 + H2O (R11635, EC 1.1.98.6). Catalysed by ribonucleoside-triphosphate reductase (formate): AL542_01440.
CTP => CMP. CTP + H2O <=> CMP + Diphosphate (R00515, EC 3.6.1.9, 3.6.1.-). Catalysed by nucleoside triphosphate diphosphatase: AL542_06870; nucleoside triphosphate pyrophosphatase: AL542_07745.
CMP => Cytosine. CMP + H2O <=> Cytosine + D-Ribose 5-phosphate (R00510, EC 3.2.2.10). Catalysed by pyrimidine/purine-5'-nucleotide nucleosidase: AL542_06175.
Cytosine <=> Cytidine. Cytidine + Orthophosphate <=> Cytosine + alpha-D-Ribose 1-phosphate (R02296, EC 2.4.2.2). Catalysed by purine/pyrimidine-nucleoside phosphorylase: AL542_10850.
Cytidine => CMP. ATP + Cytidine <=> ADP + CMP (R00513, EC 2.7.1.48). Catalysed by uridine kinase: AL542_14615.
CMP => Cytidine. CMP + H2O <=> Cytidine + Orthophosphate (R00511, EC 3.1.3.5, 3.1.3.-). Catalysed by 5'-nucleotidase: AL542_02150; 5'/3'-nucleotidase: AL542_06770; pyrimidine 5'-nucleotidase: AL542_06575; 5'-nucleotidase / UDP-sugar diphosphatase: ushA.
Cytidine => CMP. UTP + Cytidine <=> UDP + CMP (R00516). Catalysed by uridine kinase: AL542_14615.
CMP <=> CDP. ATP + CMP <=> ADP + CDP (R00512, EC 2.7.4.25). Catalysed by CMP/dCMP kinase: AL542_14750.
dCMP => dUMP. dCMP + H2O <=> dUMP + Ammonia (R01663, EC 3.5.4.12). Catalysed by dCMP deaminase: AL542_01825.
dCMP => Deoxycytidine. dCMP + H2O <=> Deoxycytidine + Orthophosphate (R01664, EC 3.1.3.5, 3.1.3.89, 3.1.3.-). Catalysed by 5'-nucleotidase: AL542_02150; 5'/3'-nucleotidase: AL542_06770; 5'-deoxynucleotidase: AL542_04745; pyrimidine 5'-nucleotidase: AL542_06575; 5'-nucleotidase / UDP-sugar diphosphatase: ushA.
dCMP <=> dCDP. ATP + dCMP <=> ADP + dCDP (R01665, EC 2.7.4.25). Catalysed by CMP/dCMP kinase: AL542_14750.
2'-Deoxy-5-hydroxymethylcytidine-5'-diphosphate => 2'-Deoxy-5-hydroxymethylcytidine-5'-triphosphate. 2'-Deoxy-5-hydroxymethylcytidine-5'-diphosphate + ATP <=> 2'-Deoxy-5-hydroxymethylcytidine-5'-triphosphate + ADP (R00139, EC 2.7.4.6). Catalysed by nucleoside-diphosphate kinase: AL542_13075.
Deoxycytidine => Deoxyuridine. Deoxycytidine + H2O <=> Deoxyuridine + Ammonia (R02485, EC 3.5.4.5). Catalysed by cytidine deaminase: AL542_16285.
dCTP => dUTP. dCTP + H2O <=> dUTP + Ammonia (R02325, EC 3.5.4.13). Catalysed by dCTP deaminase: AL542_14620.
Cytidine => CMP. GTP + Cytidine <=> GDP + CMP (R00517, EC 2.7.1.48). Catalysed by uridine kinase: AL542_14615.
Cytidine => CMP. dATP + Cytidine <=> dADP + CMP (R01548). Catalysed by uridine kinase: AL542_14615.
Cytidine => Uridine. Cytidine + H2O <=> Uridine + Ammonia (R01878, EC 3.5.4.5). Catalysed by cytidine deaminase: AL542_16285.
Cytidine => CMP. dGTP + Cytidine <=> dGDP + CMP (R02091). Catalysed by uridine kinase: AL542_14615.
Cytidine => CMP. dCTP + Cytidine <=> dCDP + CMP (R02371). Catalysed by uridine kinase: AL542_14615.
Cytidine => CMP. dUTP + Cytidine <=> dUDP + CMP (R02372). Catalysed by uridine kinase: AL542_14615.
CTP => dCTP. CTP + Formate <=> dCTP + CO2 + H2O (R11636, EC 1.1.98.6). Catalysed by ribonucleoside-triphosphate reductase (formate): AL542_01440.
2',3'-Cyclic UMP => 3'-UMP. 2',3'-Cyclic UMP + H2O <=> 3'-UMP (R03538, EC 3.1.4.16). Catalysed by 2',3'-cyclic-nucleotide 2'-phosphodiesterase / 3'-nucleotidase: cpdB (AL542_11515).
3'-UMP => Uridine. 3'-UMP + H2O <=> Uridine + Orthophosphate (R01877, EC 3.1.3.6). Catalysed by 2',3'-cyclic-nucleotide 2'-phosphodiesterase / 3'-nucleotidase: cpdB; 5'/3'-nucleotidase: AL542_06770.
2',3'-Cyclic CMP => 3'-CMP. 2',3'-Cyclic CMP + H2O <=> 3'-CMP (R03929, EC 3.1.4.16). Catalysed by 2',3'-cyclic-nucleotide 2'-phosphodiesterase / 3'-nucleotidase: cpdB.
3'-CMP => Cytidine. 3'-CMP + H2O <=> Cytidine + Orthophosphate (R02370, EC 3.1.3.6). Catalysed by 2',3'-cyclic-nucleotide 2'-phosphodiesterase / 3'-nucleotidase: cpdB; 5'/3'-nucleotidase: AL542_06770.

## Compounds on the reference map, across all species
UDP; DNA; RNA; CMP; CTP; L-Glutamine; UTP; Urea; beta-Alanine; UMP; Uracil; CDP; 5-Phospho-alpha-D-ribose 1-diphosphate; Carbamoyl phosphate; Thymine; Thymidine; 3-Oxopropanoate; dCMP; Orotate; Uridine; (S)-Dihydroorotate; dTDP; dTMP; dUMP; Cytosine; Malonate; 5,6-Dihydrouracil; N-Carbamoyl-L-aspartate; dCTP; dTTP; dUTP; Cytidine; Deoxyuridine; 2-Deoxy-D-ribose 1-phosphate; dCDP; Barbiturate; Deoxycytidine; 3',5'-Cyclic CMP; 3-Hydroxypropanoate; Orotidine 5'-phosphate; Pseudouridine 5'-phosphate; (R)-3-Amino-2-methylpropanoate; dUDP; 3'-UMP; Carbamate; Pseudouridine; Methylmalonate; 2',3'-Cyclic CMP; 2',3'-Cyclic UMP; 5-Methylcytosine; 3-Ureidopropionate; 5-Hydroxymethyldeoxycytidylate; 5-Methylbarbiturate; 3'-CMP; P1,P4-Bis(5'-uridyl) tetraphosphate; 2'-Deoxy-5-hydroxymethylcytidine-5'-diphosphate; 2'-Deoxy-5-hydroxymethylcytidine-5'-triphosphate; 3-Oxo-3-ureidopropanoate; (Z)-3-Ureidoacrylate peracid; (Z)-3-Peroxyaminoacrylate; Aminoacrylate; Ureidoacrylate; 3-Oxo-3-ureidoisobutyrate; (R)-5,6-Dihydrothymine; (R)-3-Ureidoisobutyrate; 3',5'-Cyclic UMP

## Modules complete in this genome
De novo pyrimidine biosynthesis, glutamine (+ PRPP) => UMP (M00051)
Pyrimidine ribonucleotide biosynthesis, UMP => UDP/UTP,CDP/CTP (M00052)
Deoxyribonucleotide biosynthesis, ADP/GDP/CDP/UDP => dATP/dGTP/dCTP/dUTP (M00053)
Pyrimidine deoxyribonucleotide biosynthesis, UDP => dTTP (M00938)

## Related pathways
Pentose phosphate pathway; Arginine biosynthesis; Alanine, aspartate and glutamate metabolism; Valine, leucine and isoleucine degradation; beta-Alanine metabolism
